Glycolysis in Sphingobacterium paucimobilis HER1398

Class: Carbohydrate degradation. Proteins placed by automatic annotation (unreviewed entries).

Sub-pathway: D-glyceraldehyde 3-phosphate and glycerone phosphate from D-glucose
Step 2 of 4: glucose-6-phosphate isomerase (EC 5.3.1.9). Genes: pgi (M472_21915, U2I0S5)
  alpha-D-glucose 6-phosphate = beta-D-fructose 6-phosphate [RHEA:11816]
Step 3 of 4: 6-phosphofructokinase (EC 2.7.1.11). Genes: pfkA (M472_03260, U2HQM2), pfkA (M472_13760, U2J4F2)
  beta-D-fructose 6-phosphate + ATP = beta-D-fructose 1,6-bisphosphate + ADP + H(+) [RHEA:16109]
Step 4 of 4: fructose-bisphosphate aldolase (EC 4.1.2.13). Genes: M472_02350 (U2HQQ4)
  beta-D-fructose 1,6-bisphosphate = D-glyceraldehyde 3-phosphate + dihydroxyacetone phosphate [RHEA:14729]

Sub-pathway: D-glyceraldehyde 3-phosphate from glycerone phosphate
Step 1 of 1: triose-phosphate isomerase (EC 5.3.1.1). Genes: tpiA (M472_02005, U2HQ08)
  D-glyceraldehyde 3-phosphate = dihydroxyacetone phosphate [RHEA:18585]

Sub-pathway: pyruvate from D-glyceraldehyde 3-phosphate
Step 2 of 5: phosphoglycerate kinase (EC 2.7.2.3). Genes: pgk (M472_17160, U2HFD9)
  (2R)-3-phosphoglycerate + ATP = (2R)-3-phospho-glyceroyl phosphate + ADP [RHEA:14801]
Step 3 of 5: phosphoglycerate mutase (2,3-diphosphoglycerate-dependent) (EC 5.4.2.11); phosphoglycerate mutase (2,3-diphosphoglycerate-independent) (EC 5.4.2.12). Genes: gpmA (M472_09275, U2HTX1), gpmI (M472_21200, U2J8K7)
  (2R)-2-phosphoglycerate = (2R)-3-phosphoglycerate [RHEA:15901]
Step 4 of 5: phosphopyruvate hydratase (EC 4.2.1.11). Genes: eno (M472_13455, U2JAT9)
  (2R)-2-phosphoglycerate = phosphoenolpyruvate + H2O [RHEA:10164]
Step 5 of 5: pyruvate kinase (EC 2.7.1.40). Genes: M472_06955 (U2HSM5)
  pyruvate + ATP = phosphoenolpyruvate + ADP + H(+) [RHEA:18157]
